Phospholipid biosynthesis in [Leptolyngbya] sp. PCC 7376

Genome GCF_000316605.1 (Cyanobacteriota); 5 of 8 orthologous groups present.

- PlsC, 1-acyl-sn-glycerol-3-phosphate acyltransferase (COG0204; EC 2.3.1.51): LEPTO7376_RS14375 (WP_015134892.1, 222 aa), LEPTO7376_RS15710 (WP_083891125.1, 334 aa), LEPTO7376_RS16115 (WP_015135217.1, 285 aa)
  a 1-acyl-sn-glycero-3-phosphate + an acyl-CoA = a 1,2-diacyl-sn-glycero-3-phosphate + CoA
- CdsA, CDP-diglyceride synthetase (COG0575; EC 2.7.7.41): LEPTO7376_RS20945 (WP_015136031.1, 292 aa)
  a 1,2-diacyl-sn-glycero-3-phosphate + CTP + H(+) = a CDP-1,2-diacyl-sn-glycerol + diphosphate
- Cls, Phosphatidylserine/phosphatidylglycerophosphate/cardiolipin synthase (COG1502; EC 2.7.8.8): LEPTO7376_RS14805 (WP_015134974.1, 527 aa)
  a CDP-1,2-diacyl-sn-glycerol + L-serine = a 1,2-diacyl-sn-glycero-3-phospho-L-serine + CMP + H(+)
- PgsA, Phosphatidylglycerophosphate synthase (COG0558; EC 2.7.8.5): LEPTO7376_RS20870 (WP_015136018.1, 180 aa)
  a CDP-1,2-diacyl-sn-glycerol + sn-glycerol 3-phosphate = a 1,2-diacyl-sn-glycero-3-phospho-(1'-sn-glycero-3'-phosphate) + CMP + H(+)
- PgpB, Membrane-associated phospholipid phosphatase (COG0671; EC 3.1.3.27): LEPTO7376_RS21305 (WP_015136083.1, 277 aa)
  a 1,2-diacyl-sn-glycero-3-phospho-(1'-sn-glycero-3'-phosphate) + H2O = a 1,2-diacyl-sn-glycero-3-phospho-(1'-sn-glycerol) + phosphate
Not found in this genome: PlsB (COG2937), Psd (COG0688), PgpA (COG1267)
